# Photosynthesis > photophosphorylation > photosystem II > assembly > assembly factor (Psb29)

Organism: Selaginella moellendorffii
Source: MapMan bin assignment (PLAZA 5.0)

Genes assigned to this bin (1):
- SMO266G0053

Identifier: 1.1.1.3.10
Parent bin: Photosynthesis > photophosphorylation > photosystem II > assembly
